1,6-anhydro-N-acetylmuramate degradation in Paenacidovorax caeni

Class: Amino-sugar metabolism. Proteins placed by automatic annotation (unreviewed entries).

Member: anhydro-N-acetylmuramic acid kinase (EC 2.7.1.170). Genes: anmK (SAMN04489707_102925, A0A1I7JQQ6)
  1,6-anhydro-N-acetyl-beta-muramate + ATP + H2O = N-acetyl-D-muramate 6-phosphate + ADP + H(+) [RHEA:24952]
